Peptidoglycan biosynthesis in unclassified Coriobacteriia (metagenomic species pangenome msp_0518)
Subsystem of Gut microbiome atlas model msp_0518, a genome-scale metabolic model of unclassified Coriobacteriia (metagenomic species pangenome msp_0518). It holds 11 reactions.
The model file names no subsystems; reactions are grouped by the subsystem or pathway that their identifiers have in BiGG, VMH, KEGG or MetaCyc, so a group may be only a fragment of its pathway.

- ATP + L-Lysine + UDP-N-acetylmuramoyl-L-alanyl-D-glutamate → ADP + Phosphate + H+ + UDP-N-acetylmuramoyl-L-alanyl-D-glutamyl-L-lysine in the cytosol. UDP-N-acetylmuramoyl-L-alanyl-D-glutamate:L-lysine ligase (EC 6.3.2.7), no gene assigned.
- ATP + Ala-Ala + UDP-N-acetylmuramoyl-L-alanyl-D-glutamyl-L-lysine → ADP + Phosphate + H+ + UDP-N-acetylmuramoyl-L-alanyl-D-glutamyl-L-lysyl-D-alanyl-D-alanine in the cytosol. UDP-N-acetylmuramoyl-L-alanyl-D-glutamyl-L-lysine:alanyl-D-alanine (EC 6.3.2.10), no gene assigned.
- ATP + L-Lysine + UDP-N-acetylmuramoyl-L-alanyl-D-glutamate → ADP + Phosphate + H+ + UDP-N-acetylmuramoyl-L-alanyl-gamma-D-glutamyl-L-lysine in the cytosol. UDP-N-acetylmuramoyl-L-alanyl-D-glutamate:L-lysine ligase (EC 6.3.2.7), no gene assigned.
- ATP + Ala-Ala + UDP-N-acetylmuramoyl-L-alanyl-gamma-D-glutamyl-L-lysine → ADP + Phosphate + H+ + UDPMurAc(oyl-L-Ala-D-gamma-Glu-L-Lys-D-Ala-D-Ala) in the cytosol. UDP-N-acetylmuramoyl-L-alanyl-D-glutamyl-L-lysine:alanyl-D-alanine (EC 6.3.2.10), no gene assigned.
- Undecaprenylphosphate + UDPMurAc(oyl-L-Ala-D-gamma-Glu-L-Lys-D-Ala-D-Ala) ⇌ UMP + MurAc(oyl-L-Ala-D-gamma-Glu-L-Lys-D-Ala-D-Ala)-diphospho- undecaprenol in the cytosol. UDPMurAc(oyl-L-Ala-D-gamma-Glu-L-Lys-D-Ala-D-Ala):undecaprenyl- (EC 2.7.8.13), no gene assigned.
- Undecaprenylphosphate + UDP-N-acetylmuramoyl-L-alanyl-D-glutamyl-6-carboxy-L-lysyl-D-alanyl- D-alanine ⇌ UMP + Undecaprenyl-diphospho-N-acetylmuramoyl-L-alanyl-D-glutamyl-meso-2-6-diaminopimeloyl-D-alanyl-D-alanine in the cytosol. UDPMurAc(oyl-L-Ala-D-gamma-Glu-L-Lys-D-Ala-D-Ala):undecaprenyl- (EC 2.7.8.13), no gene assigned.
- UDP-N-acetylglucosamine + Undecaprenyl-diphospho-N-acetylmuramoyl-L-alanyl-D-glutamyl-meso-2-6-diaminopimeloyl-D-alanyl-D-alanine ⇌ UDP + Undecaprenyl-diphospho-N-acetylmuramoyl--N-acetylglucosamine-L-ala-D-glu-meso-2-6-diaminopimeloyl-D-ala-D-ala in the cytosol. UDP-N-acetylglucosamine-N-acetylmuramyl-(pentapeptide)pyrophosphoryl-undecaprenol N-acetylglucosamine transferase (EC 2.4.1.227), no gene assigned.
- UDP-N-acetylglucosamine + MurAc(oyl-L-Ala-D-gamma-Glu-L-Lys-D-Ala-D-Ala)-diphospho- undecaprenol ⇌ UDP + Undecaprenyl-diphospho-N-acetylmuramoyl-(N-acetylglucosamine)-L-alanyl-gamma-D-glutamyl-L-lysyl-D-alanyl-D-alanine in the cytosol. UDP-N-acetylglucosamine-N-acetylmuramyl-(pentapeptide)pyrophosphoryl-undecaprenol N-acetylglucosamine transferase (EC 2.4.1.227), no gene assigned.
- ATP + NH3 + Undecaprenyl-diphospho-N-acetylmuramoyl-(N-acetylglucosamine)-L-alanyl-gamma-D-glutamyl-L-lysyl-D-alanyl-D-alanine → ADP + Phosphate + H+ + Undecaprenyl-diphospho-N-acetylmuramoyl-(N-acetylglucosamine)-L-alanyl-D-isoglutaminyl-L-lysyl-D-alanyl-D-alanine in the cytosol. Undecaprenyl-diphospho-N-acetylmuramoyl-(N-acetylglucosamine)- (EC 6.3.1.2), no gene assigned.
- ATP + Undecaprenol → ADP + Undecaprenylphosphate in the cytosol. ATP:undecaprenol phosphotransferase (EC 2.7.1.66), no gene assigned.
- H2O + Bactoprenyl diphosphate → Phosphate + H+ + Undecaprenylphosphate in the cytosol. Undecaprenyl-diphosphate phosphohydrolase (EC 3.6.1.27), no gene assigned.